very long chain fatty acid biosynthesis I

Organism: Kalanchoe laxiflora
Source: KlaxifloraCyc enzyme list, placed on PMN pathways by enzyme name (computationally predicted pathway/genome database)

Steps:
1. a very-long-chain 2,3,4-saturated fatty acyl CoA + malonyl-CoA => a very-long-chain 3-oxoacyl-CoA + CO2 + coenzyme A (EC 2.3.1.199; RXN-7697)
   enzyme: very-long-chain 3-ketoacyl-CoA synthase, encoded by Kalax.0018s0006, Kalax.1002s0005, Kalax.1002s0006, Kalax.0141s0062, Kalax.0491s0003, Kalax.0158s0006, Kalax.0701s0016, Kalax.0492s0010, Kalax.0087s0022, Kalax.1563s0004, Kalax.0435s0044, Kalax.0046s0024, Kalax.0046s0025, Kalax.0115s0021, Kalax.0494s0017, Kalax.0360s0014, Kalax.0001s0086, Kalax.0001s0087, Kalax.0627s0018, Kalax.0041s0069, Kalax.0693s0001, Kalax.0831s0018, Kalax.0044s0082, Kalax.0623s0020, Kalax.1762s0001, Kalax.0090s0007, Kalax.0278s0032, Kalax.0265s0043, Kalax.0509s0014, Kalax.0043s0011, Kalax.0003s0197, Kalax.1015s0012, Kalax.1015s0014, Kalax.0069s0019, Kalax.0003s0198, Kalax.1135s0004, Kalax.0185s0018, Kalax.0855s0015, Kalax.0572s0022, Kalax.0046s0044, Kalax.0196s0012, Kalax.0291s0004, Kalax.0066s0082, Kalax.0544s0011, Kalax.0119s0003, Kalax.0066s0088, Kalax.0042s0128, Kalax.0196s0013, Kalax.0109s0057, Kalax.1031s0017, Kalax.1031s0018, Kalax.0124s0056, Kalax.0012s0245, Kalax.0211s0050, Kalax.0028s0150, Kalax.0028s0149, Kalax.0977s0003, Kalax.1250s0009, Kalax.1013s0007, Kalax.0101s0032, Kalax.0101s0051, Kalax.0013s0143, Kalax.0335s0001, Kalax.0741s0003, Kalax.0023s0098, Kalax.0013s0142, Kalax.0002s0160, Kalax.0132s0015, Kalax.0067s0121, Kalax.0173s0048, Kalax.0365s0034, Kalax.0592s0004
2. a very-long-chain 3-oxoacyl-CoA + NADPH + H+ => a very-long-chain (3R)-3-hydroxyacyl-CoA + NADP+ (EC 1.1.1.330; RXN-7698)
   enzyme: very-long-chain 3-oxoacyl-CoA reductase, encoded by Kalax.1197s0005, Kalax.0448s0023, Kalax.0448s0024, Kalax.0448s0027, Kalax.0448s0030, Kalax.0448s0031, Kalax.0087s0008, Kalax.0448s0025, Kalax.0448s0026, Kalax.0277s0047, Kalax.0277s0046, Kalax.0277s0048, Kalax.0296s0028, Kalax.0566s0022, Kalax.0053s0027, Kalax.1393s0001, Kalax.0576s0011, Kalax.0706s0002, Kalax.0445s0006, Kalax.0203s0045, Kalax.0066s0074, Kalax.0066s0075, Kalax.0066s0076, Kalax.0066s0077, Kalax.0168s0060, Kalax.1165s0006, Kalax.0452s0035, Kalax.0510s0037, Kalax.0922s0008, Kalax.0301s0006, Kalax.0007s0198, Kalax.0453s0025, Kalax.1011s0010, Kalax.0015s0106, Kalax.0146s0063, Kalax.0023s0159, Kalax.0023s0161, Kalax.0308s0021, Kalax.0807s0008, Kalax.0807s0009, Kalax.0807s0011, Kalax.0023s0160, Kalax.0849s0006
3. a very-long-chain (3R)-3-hydroxyacyl-CoA => a very-long-chain (2E)-2-enoyl-CoA + H2O (EC 4.2.1.134; RXN-11750)
   enzyme: very-long-chain 3-hydroxyacyl-CoA dehydratase, encoded by Kalax.0014s0167, Kalax.0685s0006, Kalax.0378s0014, Kalax.0432s0013, Kalax.0532s0028, Kalax.0037s0106
4. a very-long-chain (2E)-2-enoyl-CoA + NADPH + H+ => a very-long-chain 2,3,4-saturated fatty acyl CoA + NADP+ (EC 1.3.1.93; RXN-7711)
   enzyme: very-long-chain enoyl-CoA reductase, encoded by Kalax.0231s0020, Kalax.0216s0048, Kalax.0589s0001, Kalax.1090s0005

Genes (125): Kalax.0018s0006, Kalax.1002s0005, Kalax.1002s0006, Kalax.0141s0062, Kalax.0491s0003, Kalax.0158s0006, Kalax.0701s0016, Kalax.0492s0010, Kalax.0087s0022, Kalax.1563s0004, Kalax.0435s0044, Kalax.0046s0024, Kalax.0046s0025, Kalax.0115s0021, Kalax.0494s0017, Kalax.0360s0014, Kalax.0001s0086, Kalax.0001s0087, Kalax.0627s0018, Kalax.0041s0069, Kalax.0693s0001, Kalax.0831s0018, Kalax.0044s0082, Kalax.0623s0020, Kalax.1762s0001, Kalax.0090s0007, Kalax.0278s0032, Kalax.0265s0043, Kalax.0509s0014, Kalax.0043s0011, Kalax.0003s0197, Kalax.1015s0012, Kalax.1015s0014, Kalax.0069s0019, Kalax.0003s0198, Kalax.1135s0004, Kalax.0185s0018, Kalax.0855s0015, Kalax.0572s0022, Kalax.0046s0044, Kalax.0196s0012, Kalax.0291s0004, Kalax.0066s0082, Kalax.0544s0011, Kalax.0119s0003, Kalax.0066s0088, Kalax.0042s0128, Kalax.0196s0013, Kalax.0109s0057, Kalax.1031s0017, Kalax.1031s0018, Kalax.0124s0056, Kalax.0012s0245, Kalax.0211s0050, Kalax.0028s0150, Kalax.0028s0149, Kalax.0977s0003, Kalax.1250s0009, Kalax.1013s0007, Kalax.0101s0032, Kalax.0101s0051, Kalax.0013s0143, Kalax.0335s0001, Kalax.0741s0003, Kalax.0023s0098, Kalax.0013s0142, Kalax.0002s0160, Kalax.0132s0015, Kalax.0067s0121, Kalax.0173s0048, Kalax.0365s0034, Kalax.0592s0004, Kalax.1197s0005, Kalax.0448s0023, Kalax.0448s0024, Kalax.0448s0027, Kalax.0448s0030, Kalax.0448s0031, Kalax.0087s0008, Kalax.0448s0025, Kalax.0448s0026, Kalax.0277s0047, Kalax.0277s0046, Kalax.0277s0048, Kalax.0296s0028, Kalax.0566s0022, Kalax.0053s0027, Kalax.1393s0001, Kalax.0576s0011, Kalax.0706s0002, Kalax.0445s0006, Kalax.0203s0045, Kalax.0066s0074, Kalax.0066s0075, Kalax.0066s0076, Kalax.0066s0077, Kalax.0168s0060, Kalax.1165s0006, Kalax.0452s0035, Kalax.0510s0037, Kalax.0922s0008, Kalax.0301s0006, Kalax.0007s0198, Kalax.0453s0025, Kalax.1011s0010, Kalax.0015s0106, Kalax.0146s0063, Kalax.0023s0159, Kalax.0023s0161, Kalax.0308s0021, Kalax.0807s0008, Kalax.0807s0009, Kalax.0807s0011, Kalax.0023s0160, Kalax.0849s0006, Kalax.0014s0167, Kalax.0685s0006, Kalax.0378s0014, Kalax.0432s0013, Kalax.0532s0028, Kalax.0037s0106, Kalax.0231s0020, Kalax.0216s0048, Kalax.0589s0001, Kalax.1090s0005

Identifier: PWY-5080
Synonyms: VLCFAs biosynthesis I; VLCFAs biosynthesis
Pathway class: Fatty Acid Biosynthesis
Evidence in the reference record: computational

Summary (from the reference record of this pathway):
A significant amount of the fatty acids synthesized in animals by the cytosolic enzyme complex fatty acid synthase (FAS) or taken up by the diet are further elongated into very long chain fatty acids (VLCFAs), which are at least 22 carbons in length. VLCFAs are also important in plants, where they are the main constituents of hydrophobic polymers (such as cuticular waxes, seed oils and membrane sphigolipids) that prevent dessication at the leaf surface and provide stability to pollen grains [PMID 15277688]. VLCFAs are synthesized in the endoplasmic reticulum by sequential addition of C2 moieties from malonyl-CoA to preformed C18 acyl groups derived from the de novo fatty acid biosynthesis pathway. Each elongation cycle is composed of 4 reactions, similar to that of de novo fatty acid biosynthesis, condensation of a long-chain acyl-CoA and malonyl-CoA to form a 3-oxoacyl-CoA, reduction to a 3-hydroxyacyl-CoA, dehydration to a trans-2,3-dehydroacyl-CoA, and a final reduction to yield a chain-elongated fatty acyl-CoA [PMID 16564093]. Unlike in de novo fatty acid biosynthesis, malonyl-CoA rather than a malonyl-[acp] is used in the condensing reaction. The elongation cycle is catalyzed by a membrane-bound enzyme complex, the elongase [PMID 10907783], which is composed of four enzymes, 3-ketoacyl-CoA synthase or condensing enzyme [PMID 11341960], 3-ketoacyl-CoA reductase, 3-hydroxyacyl-CoA dehydratase and enoyl-CoA reductase [PMID 15829606]. Substrate and tissue specificity of VLCFAs elongation is determined by the condensing enzyme, which catalyzes the rate-limiting reaction. Both saturated and unsaturated fatty acids are elongated via this pathway. Both NADPH and NADH were shown used as the effective reducing power in the two reduction steps, however in many reported cases NADPH is the 'preferred' reductant (reviewed in [PMID 8190743] and [PMID 16564093]).
